Glycerophospholipid metabolism in Cycloclasticus sp. (strain P1)
Subsystem of Path2Models BMID000000142644, a genome-scale metabolic model of Cycloclasticus sp. (strain P1). It holds 22 reactions and 14 genes.
The model assigns no subsystems; reactions are grouped by the KEGG pathway of their KEGG reaction, so a group may be only a fragment of its pathway. Arrows are two-way because the pipeline did not curate directions.

reaction | equation | compartment | EC | gene rule | PMID
MNXR58187_i: CDP-diacylglycerol:L-serine 3-phosphatidyltransferase | H(+) + CMP + 3-sn-phosphatidyl-L-serine <-> a CDP-diacylglycerol + L-serine | intracellular | 2.7.8.8 | Q91_0210 | -
MNXR5890_i: CTP:phosphatidate cytidyltransferase | H(+) + diphosphate(3-) + a CDP-diacylglycerol <-> H(+) + a 1,2-diacylglycerol-3-phosphate + CTP(3-) | intracellular | 2.7.7.41 | Q91_1015 | -
MNXR7806_i: acyl-CoA:1-acyl-sn-glycerol-3-phosphate 2-O-acyltransferase | a 1,2-diacylglycerol-3-phosphate + CoA <-> 1-acyl-sn-glycerol 3-phosphate + acyl-CoA | intracellular | 2.3.1.51 | Q91_0019 | -
MNXR6027_i: acyl-CoA:sn-glycerol-3-phosphate 1-O-acyltransferase | CoA + 1-acyl-sn-glycerol 3-phosphate <-> acyl-CoA + sn-glycerol 3-phosphate(2-) | intracellular | 2.3.1.15 | Q91_0550 | -
MNXR2803_i: sn-Glycero-3-phosphoethanolamine glycerophosphohydrolase | H2O + sn-glycero-3-phosphoethanolamine zwitterion <-> H(+) + ethanolamine + sn-glycerol 3-phosphate(2-) | intracellular | 3.1.4.2, 3.1.4.46 | Q91_1348 | -
MNXR57369_i: L-1-phosphatidylethanolamine:L-serine phosphatidyltransferase | ethanolamine + 3-sn-phosphatidyl-L-serine <-> sn-glycero-3-phosphoethanolamine zwitterion + L-serine | intracellular | 2.7.8.29 | Q91_1513 or Q91_2186 | -
MNXR56216_i: Phosphatidylethanolamine 2-acylhydrolase | H2O + sn-glycero-3-phosphoethanolamine zwitterion <-> H(+) + fatty acid anion + 1-acyl-sn-glycero-3-phosphoethanolamine | intracellular | 3.1.1.4 | Q91_2165 | -
MNXR56256_i: Phosphatidylcholine 1-acylhydrolase | H(+) + 2-acylglycerophosphocholine + fatty acid anion <-> H(+) + a 1,2-diacyl-sn-glycero-3-phosphocholine + H2O | intracellular | 3.1.1.32 | Q91_2165 | -
MNXR59236_i: Phosphatidylcholine 2-acylhydrolase | H(+) + fatty acid anion + 1-acylglycerophosphocholine <-> H(+) + a 1,2-diacyl-sn-glycero-3-phosphocholine + H2O | intracellular | 3.1.1.4 | Q91_2165 | -
MNXR59587_i: Phosphatidylserine 1-acylhydrolase | H2O + 3-sn-phosphatidyl-L-serine <-> 2-acyl-sn-glycero-3-phosphoserine + fatty acid anion | intracellular | 3.1.1.32 | Q91_2165 | -
MNXR56235_i: Phosphatidylethanolamine 1-acylhydrolase | H2O + sn-glycero-3-phosphoethanolamine zwitterion <-> H(+) + fatty acid anion + 2-acyl-sn-glycero-3-phosphoethanolamine | intracellular | 3.1.1.32 | Q91_2165 | -
MNXR56304_i: Phsophatidyl-L-serine carboxy-lyase | H(+) + 3-sn-phosphatidyl-L-serine <-> CO(2) + sn-glycero-3-phosphoethanolamine zwitterion | intracellular | 4.1.1.65 | Q91_1513 or Q91_2186 | -
MNXR2438_i: sn-Glycerol-3-phosphate:NAD+ 2-oxidoreductase | H(+) + NADH(2-) + glycerone phosphate <-> sn-glycerol 3-phosphate(2-) + NAD(+) | intracellular | 1.1.1.261, 1.1.1.8, 1.1.1.94 | Q91_0032 | -
MNXR2439_i: sn-Glycerol-3-phosphate:NADP+ 2-oxidoreductase | H(+) + NADPH + glycerone phosphate <-> NADP(+) + sn-glycerol 3-phosphate(2-) | intracellular | 1.1.1.261, 1.1.1.94 | Q91_0032 | -
MNXR56093_i: Phosphatidylglycerophosphate phosphohydrolase | H2O + 3-(3-sn-phosphatidyl)-sn-glycerol 1-phosphate <-> sn-glycerol 3-phosphate(2-) + phosphate | intracellular | 3.1.3.27 | Q91_1581 | -
MNXR2802_i: sn-Glycero-3-phosphocholine glycerophosphohydrolase | H2O + L-alpha-glycerophosphocholine <-> H(+) + sn-glycerol 3-phosphate(2-) + choline | intracellular | 3.1.4.2, 3.1.4.46 | Q91_1348 | -
MNXR1099_i: CDP-diacylglycerol:sn-glycerol-3-phosphate 3-phosphatidyltransferase | H(+) + CMP + 3-(3-sn-phosphatidyl)-sn-glycerol 1-phosphate <-> a CDP-diacylglycerol + sn-glycerol 3-phosphate(2-) | intracellular | 2.7.8.5 | Q91_0164 or Q91_1571 | -
MNXR59314_i: CDP-diacylglycerol:phosphatidylglycerol 3-phosphatidyltransferase | H(+) + CMP + a cardiolipin <-> a CDP-diacylglycerol + sn-glycerol 3-phosphate(2-) | intracellular | 2.7.8.-, 2.7.8.5 | Q91_0984 | -
MNXR56282_i: R07390 | alditol + a cardiolipin <-> 2 sn-glycerol 3-phosphate(2-) | intracellular | 2.7.8.- | Q91_0984 | -
MNXR1417_i: ATP:1,2-diacylglycerol 3-phosphotransferase | H(+) + a 1,2-diacylglycerol-3-phosphate + ADP <-> ATP + 1,2-diacyl-sn-glycerol | intracellular | 2.7.1.107 | Q91_2075 | -
MNXR4097_i: 1,2-diacyl-sn-glycerol 3-phosphate phosphohydrolase | 1,2-diacyl-sn-glycerol + phosphate <-> a 1,2-diacylglycerol-3-phosphate + H2O | intracellular | 3.1.3.4, 3.1.3.81 | Q91_2075 | -
MNXR61271_i: CTP:1,2-diacyl-sn-glycerol 3-phosphotransferase | H(+) + a 1,2-diacylglycerol-3-phosphate + CDP <-> 1,2-diacyl-sn-glycerol + CTP(3-) | intracellular | 2.7.1.174 | Q91_2075 | -